One subsystem of 2763654.3 (emmamglass/ProbioticsAndWomensHealth), a genome-scale metabolic model of Luoshenia tenuis: 3 reactions and 3 genes.
The model file names no subsystems; reactions are grouped by the subsystem or pathway that their identifiers have in BiGG, VMH, KEGG or MetaCyc, so a group may be only a fragment of its pathway.
The model names genes by KEGG entries, such as cstr:CBE89_01185. These are probably homologs, not this organism's own genes.

reaction | equation | compartment | EC | gene rule | PMID
Cytosol Aminopeptidase | R-S-Cysteinylglycine + H2O <-> Glycine + R-S-Alanine | cytosol | 3.4.11.1, 3.4.11.2, 3.4.11.23 | cstr:CBE89_01185 or bvs:BARVI_10745 | -
L-cysteinylglycine dipeptidase | Cys-Gly + H2O <-> L-Cysteine + Glycine | cytosol | 3.4.11.1, 3.4.11.2, 3.4.11.23 | cstr:CBE89_01185 or bvs:BARVI_10745 | -
Isocitrate Dehydrogenase (Nadp+) | NADP + Isocitrate -> NADPH + CO2 + 2-Oxoglutarate | cytosol | 1.1.1.42 | dsy:DSY3882 | -

Genes: cstr:CBE89_01185, bvs:BARVI_10745, dsy:DSY3882

Subsystem: Glutathione metabolism